Organism: Litorilituus sediminis. Proteins placed by automatic annotation (unreviewed entries).

Member: dTDP-4-dehydrorhamnose reductase (EC 1.1.1.133). Genes: rfbD (EMK97_05945, A0A4P6P746)
  dTDP-beta-L-rhamnose + NADP(+) = dTDP-4-dehydro-beta-L-rhamnose + NADPH + H(+) [RHEA:21796]
Member: UDP-N-acetylglucosamine--undecaprenyl-phosphate N-acetylglucosaminephosphotransferase (EC 2.7.8.33). Genes: wecA (EMK97_05205, A0A4P6P346)
  di-trans,octa-cis-undecaprenyl phosphate + UDP-N-acetyl-alpha-D-glucosamine = N-acetyl-alpha-D-glucosaminyl-di-trans,octa-cis-undecaprenyl diphosphate + UMP [RHEA:28090]

Pathway: LPS O-antigen biosynthesis (bacterial outer membrane biogenesis) in Litorilituus sediminis.
